Organism: Mycolicibacterium pulveris. Proteins placed by automatic annotation (unreviewed entries).

Sub-pathway: D-glyceraldehyde 3-phosphate and glycerone phosphate from D-glucose
Step 2 of 4: glucose-6-phosphate isomerase (EC 5.3.1.9). Genes: pgi (MPUL_32120, A0A7I7UKR6)
  alpha-D-glucose 6-phosphate = beta-D-fructose 6-phosphate [RHEA:11816]
Step 3 of 4: 6-phosphofructokinase (EC 2.7.1.11). Genes: MPUL_14520 (A0A7I7UFQ2)
  beta-D-fructose 6-phosphate + ATP = beta-D-fructose 1,6-bisphosphate + ADP + H(+) [RHEA:16109]
Step 3 of 4: 6-phosphofructokinase (EC 2.7.1.11); tagatose-6-phosphate kinase (EC 2.7.1.144). Genes: pfkA (MPUL_04520, A0A7I7UCX0)
  beta-D-fructose 6-phosphate + ATP = beta-D-fructose 1,6-bisphosphate + ADP + H(+) [RHEA:16109]
  D-tagatofuranose 6-phosphate + ATP = D-tagatofuranose 1,6-bisphosphate + ADP + H(+) [RHEA:12420]

Sub-pathway: D-glyceraldehyde 3-phosphate from glycerone phosphate
Step 1 of 1: triose-phosphate isomerase (EC 5.3.1.1). Genes: tpiA (MPUL_51230, A0A7I7UR54)
  D-glyceraldehyde 3-phosphate = dihydroxyacetone phosphate [RHEA:18585]

Sub-pathway: pyruvate from D-glyceraldehyde 3-phosphate
Step 2 of 5: phosphoglycerate kinase (EC 2.7.2.3). Genes: pgk (MPUL_51240, A0A7I7UV91)
  (2R)-3-phosphoglycerate + ATP = (2R)-3-phospho-glyceroyl phosphate + ADP [RHEA:14801]
Step 3 of 5: phosphoglycerate mutase (2,3-diphosphoglycerate-dependent) (EC 5.4.2.11); phosphoglycerate mutase (2,3-diphosphoglycerate-independent) (EC 5.4.2.12). Genes: gpmA (MPUL_16070, A0A7I7UID2)
  (2R)-2-phosphoglycerate = (2R)-3-phosphoglycerate [RHEA:15901]
Step 4 of 5: phosphopyruvate hydratase (EC 4.2.1.11). Genes: eno (MPUL_33470, A0A7I7UNR6)
  (2R)-2-phosphoglycerate = phosphoenolpyruvate + H2O [RHEA:10164]
Step 5 of 5: pyruvate kinase (EC 2.7.1.40). Genes: pyk (MPUL_50030, A0A7I7UQU3)
  pyruvate + ATP = phosphoenolpyruvate + ADP + H(+) [RHEA:18157]

Not placed at a step:
Other members. Genes: MPUL_49600 (A0A7I7UQR8)

Pathway: glycolysis (carbohydrate degradation) in Mycolicibacterium pulveris.
